A KEGG organism pathway
Organism: Paludisphaera borealis (Prokaryotes > Bacteria > Planctomycetota > Paludisphaera)
Derived from the reference map by orthology, which does not show that the pathway is active here.

Reactions:
* 3-Hydroxyanthranilate => Cinnavalininate. 2 3-Hydroxyanthranilate + 4 Oxygen <=> Cinnavalininate + 2 Superoxide + 2 Hydrogen peroxide + 2 H+ (R02670, EC 1.11.1.6). Catalysed by catalase: katE (BSF38_03355).
* Indole-3-acetaldehyde => Indole-3-acetate. Indole-3-acetaldehyde + NAD+ + H2O <=> Indole-3-acetate + NADH + H+ (R02678, EC 1.2.1.3). Catalysed by aldehyde dehydrogenase (NAD+): styD (BSF38_00050).
* (Indol-3-yl)acetamide => Indole-3-acetate. (Indol-3-yl)acetamide + H2O <=> Indole-3-acetate + Ammonia (R03096, EC 3.5.1.4). Catalysed by amidase: fmdA (BSF38_10034).
* 3-Hydroxykynurenamine => 4,8-Dihydroxyquinoline. 3-Hydroxykynurenamine + Oxygen <=> 4,8-Dihydroxyquinoline + Ammonia + Hydrogen peroxide (R04907, EC 1.4.3.4). Catalysed by monoamine oxidase: puo (BSF38_02596).
* 2-Oxoadipate => Glutaryl-CoA. 2-Oxoadipate + CoA + NAD+ <=> Glutaryl-CoA + CO2 + NADH + H+ (R01933, EC 1.2.1.-). Catalysed by dihydrolipoyl dehydrogenase: lpd3_2 (BSF38_05552), lpd3_1 (BSF38_04416); 2-oxoglutarate dehydrogenase E2 component (dihydrolipoamide succinyltransferase): sucB (BSF38_04415).
* Crotonoyl-CoA => (S)-3-Hydroxybutanoyl-CoA. (S)-3-Hydroxybutanoyl-CoA <=> Crotonoyl-CoA + H2O (R03026, EC 4.2.1.17). Catalysed by 3-hydroxyacyl-CoA dehydrogenase / enoyl-CoA hydratase / 3-hydroxybutyryl-CoA epimerase / enoyl-CoA isomerase: fadB (BSF38_01979).
* (S)-3-Hydroxybutanoyl-CoA => Acetoacetyl-CoA. (S)-3-Hydroxybutanoyl-CoA + NAD+ <=> Acetoacetyl-CoA + NADH + H+ (R01975, EC 1.1.1.35). Catalysed by 3-hydroxyacyl-CoA dehydrogenase / enoyl-CoA hydratase / 3-hydroxybutyryl-CoA epimerase / enoyl-CoA isomerase: fadB.
* Acetoacetyl-CoA => Acetyl-CoA. 2 Acetyl-CoA <=> CoA + Acetoacetyl-CoA (R00238, EC 2.3.1.9). Catalysed by acetyl-CoA C-acetyltransferase: thlA (BSF38_02041).
* 5-Hydroxykynurenamine => 4,6-Dihydroxyquinoline. 5-Hydroxykynurenamine + H2O + Oxygen <=> 4,6-Dihydroxyquinoline + Ammonia + Hydrogen peroxide + H2O (R04908, EC 1.4.3.4). Catalysed by monoamine oxidase: puo.
* Serotonin => 5-Hydroxyindoleacetaldehyde. Serotonin + H2O + Oxygen <=> 5-Hydroxyindoleacetaldehyde + Ammonia + Hydrogen peroxide (R02908, EC 1.4.3.4). Catalysed by monoamine oxidase: puo.
* 5-Hydroxyindoleacetaldehyde => 5-Hydroxyindoleacetate. 5-Hydroxyindoleacetaldehyde + NAD+ + H2O <=> 5-Hydroxyindoleacetate + H+ + NADH (R04903, EC 1.2.1.3). Catalysed by aldehyde dehydrogenase (NAD+): styD.
* Melatonin => 6-Hydroxymelatonin. Melatonin + [Reduced NADPH---hemoprotein reductase] + Oxygen <=> 6-Hydroxymelatonin + [Oxidized NADPH---hemoprotein reductase] + H2O (R03629, EC 1.14.14.1). Catalysed by cytochrome P450 / NADPH-cytochrome P450 reductase: cypB (BSF38_00176).
* Tryptamine => Indole-3-acetaldehyde. Tryptamine + H2O + Oxygen <=> Indole-3-acetaldehyde + Ammonia + Hydrogen peroxide (R02173, EC 1.4.3.4). Catalysed by monoamine oxidase: puo.

Name of this pathway: Tryptophan metabolism - Paludisphaera borealis
KEGG pathway pbor00380
Class: Metabolism > Amino acid metabolism
